Organism: Nocardia pseudobrasiliensis. Proteins placed by automatic annotation (unreviewed entries).

Sub-pathway: UMP from uracil
Step 1 of 1: uracil phosphoribosyltransferase (EC 2.4.2.9). Genes: DFR76_108147 (A0A370I0P3)
  UMP + diphosphate = 5-phospho-alpha-D-ribose 1-diphosphate + uracil [RHEA:13017]

Pathway: UMP biosynthesis via salvage pathway (pyrimidine metabolism) in Nocardia pseudobrasiliensis.
